# Cysteine and methionine metabolism - Brevibacillus sp. 7WMA2
KEGG pathway brw00270
Organism: Brevibacillus sp. 7WMA2 (Prokaryotes > Bacteria > Bacilli > Brevibacillus)
Derived from the reference map by orthology, which does not show that the pathway is active here.
Class: Metabolism > Amino acid metabolism

Cysteine and methionine are sulfur-containing amino acids. Cysteine is synthesized from serine through different pathways in different organism groups. In bacteria and plants, cysteine is converted from serine (via acetylserine) by transfer of hydrogen sulfide. In animals, methionine-derived homocysteine is used as sulfur source and its condensation product with serine (cystathionine) is converted to cysteine. Cysteine is metabolized to pyruvate in multiple routes. Methionine is an essential amino acid, which animals cannot synthesize. In bacteria and plants, methionine is synthesized from aspartate. S-Adenosylmethionine (SAM), synthesized from methionine and ATP, is a methyl group donor in many important transfer reactions including DNA methylation for regulation of gene expression. SAM may also be used to regenerate methionine in the methionine salvage pathway.

Methionine salvage pathway (module M00034, complete in this genome)
(1) L-Methionine => S-Adenosyl-L-methionine. Orthophosphate + Diphosphate + S-Adenosyl-L-methionine <=> ATP + L-Methionine + H2O (R00177, EC 2.5.1.6). Catalysed by S-adenosylmethionine synthetase: GOP56_14520.
(2) S-Adenosyl-L-methionine => S-Adenosylmethioninamine. S-Adenosyl-L-methionine + H+ <=> S-Adenosylmethioninamine + CO2 (R00178, EC 4.1.1.50). Catalysed by S-adenosylmethionine decarboxylase: GOP56_09790.
(3) S-Adenosylmethioninamine => 5'-Methylthioadenosine. S-Adenosylmethioninamine + Putrescine <=> 5'-Methylthioadenosine + Spermidine (R01920, EC 2.5.1.16). Catalysed by spermidine synthase: speE (GOP56_14970).
(4) 5'-Methylthioadenosine => 5-Methylthio-D-ribose. 5'-Methylthioadenosine + H2O <=> Adenine + 5-Methylthio-D-ribose (R01401, EC 3.2.2.9). Catalysed by adenosylhomocysteine nucleosidase: GOP56_12205.
(5) 5-Methylthio-D-ribose => S-Methyl-5-thio-D-ribose 1-phosphate. ATP + 5-Methylthio-D-ribose <=> ADP + S-Methyl-5-thio-D-ribose 1-phosphate (R04143, EC 2.7.1.100). Catalysed by 5-methylthioribose kinase: GOP56_13475.
Alternative to steps 4-5: 5'-Methylthioadenosine => S-Methyl-5-thio-D-ribose 1-phosphate. 5'-Methylthioadenosine + Orthophosphate <=> Adenine + S-Methyl-5-thio-D-ribose 1-phosphate (R01402, EC 2.4.2.28). Catalysed by purine-nucleoside/S-methyl-5'-thioadenosine phosphorylase / adenosine deaminase: pgeF (GOP56_09465).
(6) S-Methyl-5-thio-D-ribose 1-phosphate <=> S-Methyl-5-thio-D-ribulose 1-phosphate (R04420, EC 5.3.1.23). Catalysed by methylthioribose-1-phosphate isomerase: mtnA (GOP56_05555).
(7) S-Methyl-5-thio-D-ribulose 1-phosphate => 2,3-Diketo-5-methylthiopentyl-1-phosphate. S-Methyl-5-thio-D-ribulose 1-phosphate <=> 2,3-Diketo-5-methylthiopentyl-1-phosphate + H2O (R07392, EC 4.2.1.109). Catalysed by methylthioribulose-1-phosphate dehydratase: GOP56_13495.
(8) 2,3-Diketo-5-methylthiopentyl-1-phosphate <=> 2-Hydroxy-3-keto-5-methylthiopentenyl-1-phosphate (R07393, EC 5.3.2.5). Catalysed by 2,3-diketo-5-methylthiopentyl-1-phosphate enolase: GOP56_13485.
(9) 2-Hydroxy-3-keto-5-methylthiopentenyl-1-phosphate => 1,2-Dihydroxy-5-(methylthio)pent-1-en-3-one. 2-Hydroxy-3-keto-5-methylthiopentenyl-1-phosphate + H2O <=> 1,2-Dihydroxy-5-(methylthio)pent-1-en-3-one + Orthophosphate (R07394, EC 3.1.3.87). Catalysed by 2-hydroxy-3-keto-5-methylthiopentenyl-1-phosphate phosphatase: GOP56_13490.
(10) 1,2-Dihydroxy-5-(methylthio)pent-1-en-3-one => 4-Methylthio-2-oxobutanoic acid. 1,2-Dihydroxy-5-(methylthio)pent-1-en-3-one + Oxygen <=> 4-Methylthio-2-oxobutanoic acid + Formate (R07364, EC 1.13.11.54). Catalysed by 1,2-dihydroxy-3-keto-5-methylthiopentene dioxygenase: GOP56_13500.
(11) 4-Methylthio-2-oxobutanoic acid <=> L-Methionine. L-Glutamine + 4-Methylthio-2-oxobutanoic acid <=> 2-Oxoglutaramate + L-Methionine (R12507, EC 2.6.1.117). Catalysed by L-glutamine---4-(methylsulfanyl)-2-oxobutanoate aminotransferase: GOP56_12295.

Methionine biosynthesis, aspartate => homoserine => methionine (module M00017, complete in this genome)
(1) L-Aspartate => 4-Phospho-L-aspartate. ATP + L-Aspartate <=> ADP + 4-Phospho-L-aspartate (R00480, EC 2.7.2.4). Catalysed by aspartate kinase: dapG (GOP56_08325), GOP56_15085, GOP56_21705.
(2) 4-Phospho-L-aspartate => L-Aspartate 4-semialdehyde. L-Aspartate 4-semialdehyde + Orthophosphate + NADP+ <=> 4-Phospho-L-aspartate + NADPH + H+ (R02291, EC 1.2.1.11). Catalysed by aspartate-semialdehyde dehydrogenase: GOP56_08330.
(3) L-Aspartate 4-semialdehyde <=> L-Homoserine. L-Homoserine + NAD+ <=> L-Aspartate 4-semialdehyde + NADH + H+ (R01773, EC 1.1.1.3). Catalysed by homoserine dehydrogenase: GOP56_22180. Alternatively: L-Homoserine + NADP+ <=> L-Aspartate 4-semialdehyde + NADPH + H+ (R01775, EC 1.1.1.3). Catalysed by homoserine dehydrogenase: GOP56_22180.
(4) L-Homoserine <=> O-Succinyl-L-homoserine. Succinyl-CoA + L-Homoserine <=> CoA + O-Succinyl-L-homoserine (R01777, EC 2.3.1.46). Catalysed by homoserine O-acetyltransferase/O-succinyltransferase: GOP56_21715.
(5) O-Succinyl-L-homoserine => L-Cystathionine. O-Succinyl-L-homoserine + L-Cysteine <=> L-Cystathionine + Succinate (R03260, EC 2.5.1.48). Catalysed by cystathionine gamma-synthase: GOP56_21405.
(6) From the product of step 3: L-Homoserine => O-Phospho-L-homoserine. ATP + L-Homoserine <=> ADP + O-Phospho-L-homoserine (R01771, EC 2.7.1.39). Catalysed by homoserine kinase: GOP56_22190.
(7) O-Phospho-L-homoserine => L-Cystathionine. Reaction R13363. No gene is listed for this step.
(8) L-Cystathionine => L-Homocysteine. L-Cystathionine + H2O <=> L-Homocysteine + Ammonia + Pyruvate (R01286, EC 4.4.1.13). Catalysed by cysteine-S-conjugate beta-lyase: GOP56_21410.
(9) L-Homocysteine => L-Methionine. 5-Methyltetrahydrofolate + L-Homocysteine <=> Tetrahydrofolate + L-Methionine (R00946, EC 2.1.1.13). Catalysed by 5-methyltetrahydrofolate--homocysteine methyltransferase: metH (GOP56_00455); methionine synthase / methylenetetrahydrofolate reductase (NADH): GOP56_00460. Alternatively: 5-Methyltetrahydropteroyltri-L-glutamate + L-Homocysteine <=> Tetrahydropteroyltri-L-glutamate + L-Methionine (R04405, EC 2.1.1.14). Catalysed by 5-methyltetrahydropteroyltriglutamate--homocysteine methyltransferase: metE (GOP56_04805).

Cysteine biosynthesis, serine => cysteine (module M00021, complete in this genome)
(1) L-Serine <=> O-Acetyl-L-serine. L-Serine + Acetyl-CoA <=> O-Acetyl-L-serine + CoA (R00586, EC 2.3.1.30). Catalysed by serine O-acetyltransferase: cysE (GOP56_16695).
(2) O-Acetyl-L-serine + Hydrogen sulfide => L-Cysteine. O-Acetyl-L-serine + Hydrogen sulfide <=> L-Cysteine + Acetate (R00897, EC 2.5.1.47). Catalysed by cysteine synthase: cysK (GOP56_16550).

Cysteine biosynthesis, methionine => cysteine (module M00609, partly present)
(1) L-Methionine => S-Adenosyl-L-methionine. Reaction R00177 (GOP56_14520), as in step 1 of module M00034.
(2) S-Adenosyl-L-methionine <=> S-Adenosyl-L-homocysteine (R10404, EC 2.1.1.-). Catalysed by putative AdoMet-dependent methyltransferase: GOP56_15510.
(3) S-Adenosyl-L-homocysteine => S-Ribosyl-L-homocysteine. S-Adenosyl-L-homocysteine + H2O <=> S-Ribosyl-L-homocysteine + Adenine (R00194, EC 3.2.2.9). Catalysed by adenosylhomocysteine nucleosidase: GOP56_12205.
(4) S-Ribosyl-L-homocysteine => L-Homocysteine. Reaction R01291. No gene is listed for this step.
(5) L-Homocysteine => L-Cystathionine. O-Acetyl-L-serine + L-Homocysteine <=> L-Cystathionine + Acetate (R10305, EC 2.5.1.134). Catalysed by cystathionine beta-synthase (O-acetyl-L-serine): cysK (GOP56_13105).
(6) L-Cystathionine <=> L-Cysteine. L-Cystathionine + H2O <=> L-Cysteine + Ammonia + 2-Oxobutanoate (R01001, EC 4.4.1.1). Catalysed by cystathionine gamma-lyase / homocysteine desulfhydrase: GOP56_13100.

Further reactions
S-Adenosyl-L-homocysteine => L-Homocysteine. S-Adenosyl-L-homocysteine + H2O <=> Adenosine + L-Homocysteine (R00192, EC 3.13.2.1). Catalysed by adenosylhomocysteinase: GOP56_09580.
Methanethiol => L-Methionine. O-Acetyl-L-homoserine + Methanethiol <=> L-Methionine + Acetate (R00651, EC 2.5.1.49). Catalysed by O-acetylhomoserine (thiol)-lyase: GOP56_02965.
5'-Methylthioadenosine => 5'-S-Methyl-5'-thioinosine. 5'-Methylthioadenosine + H2O <=> 5'-S-Methyl-5'-thioinosine + Ammonia (R09660, EC 3.5.4.31). Catalysed by 5-methylthioadenosine/S-adenosylhomocysteine deaminase: GOP56_02660.
1,2-Dihydroxy-5-(methylthio)pent-1-en-3-one => 3-(Methylthio)propanoate. 1,2-Dihydroxy-5-(methylthio)pent-1-en-3-one + Oxygen <=> 3-(Methylthio)propanoate + Formate + CO (R07363, EC 1.13.11.53). Catalysed by 1,2-dihydroxy-3-keto-5-methylthiopentene dioxygenase: GOP56_13500.
S-Inosyl-L-homocysteine => S-Adenosyl-L-homocysteine. S-Adenosyl-L-homocysteine + H2O <=> S-Inosyl-L-homocysteine + Ammonia (R00193, EC 3.5.4.28). Catalysed by 5-methylthioadenosine/S-adenosylhomocysteine deaminase: GOP56_02660.
L-Homoserine => O-Acetyl-L-homoserine. Acetyl-CoA + L-Homoserine <=> CoA + O-Acetyl-L-homoserine (R01776, EC 2.3.1.31). Catalysed by homoserine O-acetyltransferase/O-succinyltransferase: GOP56_21715.
O-Acetyl-L-homoserine => L-Homocysteine. O-Acetyl-L-homoserine + Hydrogen sulfide <=> L-Homocysteine + Acetate (R01287, EC 2.5.1.49). Catalysed by O-acetylhomoserine (thiol)-lyase: GOP56_02965.
O-Acetyl-L-homoserine => L-Homocysteine. O-Acetyl-L-homoserine + Thiosulfate + Thioredoxin + H+ <=> L-Homocysteine + Sulfite + Thioredoxin disulfide + Acetate (R02026). Catalysed by cystathionine gamma-synthase: GOP56_21405; O-acetylhomoserine (thiol)-lyase: GOP56_02965.
O-Acetyl-L-homoserine => L-Cystathionine. O-Acetyl-L-homoserine + L-Cysteine <=> L-Cystathionine + Acetate (R03217, EC 2.5.1.48). Catalysed by cystathionine gamma-synthase: GOP56_21405.
O-Succinyl-L-homoserine => 2-Oxobutanoate. O-Succinyl-L-homoserine + H2O <=> 2-Oxobutanoate + Succinate + Ammonia (R00999, EC 2.5.1.48). Catalysed by cystathionine gamma-synthase: GOP56_21405.
2-Oxobutanoate <=> (S)-2-Aminobutanoate. (S)-2-Aminobutanoate + 2-Oxoglutarate <=> 2-Oxobutanoate + L-Glutamate (R10991, EC 2.6.1.42). Catalysed by branched-chain amino acid aminotransferase: ilvE (GOP56_22200).
2-Oxobutanoate <=> (S)-2-Aminobutanoate. L-Alanine + 2-Oxobutanoate <=> Pyruvate + (S)-2-Aminobutanoate (R10992, EC 2.6.1.44). Catalysed by alanine-glyoxylate transaminase / (R)-3-amino-2-methylpropionate-pyruvate transaminase: GOP56_21340.
O-Succinyl-L-homoserine => L-Homocysteine. O-Succinyl-L-homoserine + Hydrogen sulfide <=> L-Homocysteine + Succinate (R01288, EC 2.5.1.48). Catalysed by cystathionine gamma-synthase: GOP56_21405.
L-Cysteine <=> Pyruvate. L-Cysteine + H2O <=> Hydrogen sulfide + Pyruvate + Ammonia (R00782, EC 4.4.1.1, 4.4.1.13). Catalysed by cysteine-S-conjugate beta-lyase: GOP56_21410; cystathionine gamma-lyase / homocysteine desulfhydrase: GOP56_13100.
3-Sulfino-L-alanine => 3-Sulfinylpyruvate. 3-Sulfino-L-alanine + 2-Oxoglutarate <=> 3-Sulfinylpyruvate + L-Glutamate (R02619, EC 2.6.1.1). Catalysed by aspartate aminotransferase: GOP56_02700.
Mercaptopyruvate => 3-Mercaptolactate. 3-Mercaptolactate + NAD+ <=> Mercaptopyruvate + NADH + H+ (R03104, EC 1.1.1.27). Catalysed by L-lactate dehydrogenase: GOP56_16005.
Mercaptopyruvate => Pyruvate. Mercaptopyruvate + Thioredoxin <=> Hydrogen sulfide + Pyruvate + Thioredoxin disulfide (R03105, EC 2.8.1.2). Catalysed by thiosulfate/3-mercaptopyruvate sulfurtransferase: GOP56_00540.
L-Cysteine <=> Mercaptopyruvate. L-Cysteine + 2-Oxoglutarate <=> Mercaptopyruvate + Glutamate (R00896, EC 2.6.1.1). Catalysed by aspartate aminotransferase: GOP56_02700.
L-Cysteate <=> 3-Sulfopyruvate. L-Cysteate + 2-Oxoglutarate <=> 3-Sulfopyruvate + L-Glutamate (R02433, EC 2.6.1.1). Catalysed by aspartate aminotransferase: GOP56_02700.
L-Cysteine <=> D-Cysteine (R00903, EC 5.1.1.10). Catalysed by amino-acid racemase: GOP56_19370.
L-Cystine => Thiocysteine. L-Cystine + H2O <=> Pyruvate + Ammonia + Thiocysteine (R02408, EC 4.4.1.1, 4.4.1.13). Catalysed by cysteine-S-conjugate beta-lyase: GOP56_21410; cystathionine gamma-lyase / homocysteine desulfhydrase: GOP56_13100.
L-Serine => Dehydroalanine. L-Serine <=> Dehydroalanine + H2O (R00590, EC 4.3.1.17). Catalysed by L-serine dehydratase: sdaAA (GOP56_09055), sdaAB (GOP56_09060), GOP56_21215.
3-Phosphonooxypyruvate <=> 3-Phospho-D-glycerate. 3-Phospho-D-glycerate + NAD+ <=> 3-Phosphonooxypyruvate + NADH + H+ (R01513, EC 1.1.1.95). Catalysed by D-3-phosphoglycerate dehydrogenase / 2-oxoglutarate reductase: GOP56_02155.
O-Phospho-L-serine => L-Cysteine. O-Phospho-L-serine + Hydrogen sulfide <=> L-Cysteine + Orthophosphate (R07274, EC 2.5.1.47). Catalysed by cysteine synthase: cysK.
L-Methionine S-oxide => L-Methionine. L-Methionine + Thioredoxin disulfide + H2O <=> L-Methionine S-oxide + Thioredoxin (R02025, EC 1.8.4.14). Catalysed by L-methionine (R)-S-oxide reductase: GOP56_03800.
(2R)-3-Sulfolactate <=> 3-Sulfopyruvate. (2R)-3-Sulfolactate + NAD+ <=> 3-Sulfopyruvate + NADH + H+ (R07136, EC 1.1.1.37). Catalysed by malate dehydrogenase: mdh (GOP56_20565).

Compounds on the reference map, across all species
S-Adenosyl-L-methionine; S-Adenosyl-L-homocysteine; Pyruvate; L-Alanine; L-Aspartate; Glutathione; Sulfate; L-Serine; L-Methionine; Sulfite; L-Cysteine; 2-Oxobutanoate; L-Homocysteine; 5'-Methylthioadenosine; 3-Phospho-D-glycerate; L-Homoserine; Hydrogen sulfide; Methanethiol; L-Aspartate 4-semialdehyde; L-Cystine; L-Cysteate; 3-Sulfino-L-alanine; D-Cysteine; Mercaptopyruvate; O-Acetyl-L-serine; O-Phospho-L-serine; O-Acetyl-L-homoserine; O-Succinyl-L-homoserine; S-Adenosylmethioninamine; 4-Methylthio-2-oxobutanoic acid; 1-Aminocyclopropane-1-carboxylate; L-Homocystine; Thiocysteine; Dehydroalanine; L-Cystathionine; (S)-2-Aminobutanoate; L-Methionine S-oxide; 4-Phospho-L-aspartate; 5-Methylthio-D-ribose; N-Formylmethionine; 3-Phosphonooxypyruvate; S-Inosyl-L-homocysteine; S-Ribosyl-L-homocysteine; S-Methyl-5-thio-D-ribose 1-phosphate; S-Methyl-5-thio-D-ribulose 1-phosphate; Nicotianamine; Aminoacyl-L-methionine; S-Glutathionyl-L-cysteine; 3-Sulfinylpyruvate; 3-Sulfopyruvate; 3-Mercaptolactate; S-Sulfo-L-cysteine; Ethylene; 3-(Methylthio)propanoate; Sulfur dioxide; 1-Deoxy-D-xylulose 5-phosphate; HSO3-; (S)-3-Sulfolactate; (2R)-3-Sulfolactate; 1,2-Dihydroxy-5-(methylthio)pent-1-en-3-one; 2,3-Diketo-5-methylthiopentyl-1-phosphate; 2-Hydroxy-3-keto-5-methylthiopentenyl-1-phosphate; N-Acyl-L-homoserine lactone; 5'-S-Methyl-5'-thioinosine; gamma-L-Glutamyl-L-2-aminobutyrate; Ophthalmate; S-Methyl-1-thio-D-xylulose 5-phosphate

Modules complete in this genome
Cysteine biosynthesis, serine => cysteine (M00021)
Methionine salvage pathway (M00034)
Methionine biosynthesis, aspartate => homoserine => methionine (M00017)

Related pathways
Glycolysis / Gluconeogenesis; Alanine, aspartate and glutamate metabolism; Glycine, serine and threonine metabolism; Valine, leucine and isoleucine biosynthesis; Taurine and hypotaurine metabolism; Glutathione metabolism; Pyruvate metabolism; Propanoate metabolism; Pantothenate and CoA biosynthesis; Terpenoid backbone biosynthesis; Sulfur metabolism
